Pathway: Biosynthesis of various plant secondary metabolites - Anaerocellum diazotrophicum
KEGG pathway cdia00999
Organism: Anaerocellum diazotrophicum (Prokaryotes > Bacteria > other Bacillota > Caldicellulosiruptor)
Genes are placed on KEGG's reference pathway by orthology. The organism may not use every step.
Only part of this genome's gene assignments is listed here.
Class: Metabolism > Biosynthesis of other secondary metabolites

Reactions
- L-Methionine => S-Adenosyl-L-methionine. Orthophosphate + Diphosphate + S-Adenosyl-L-methionine <=> ATP + L-Methionine + H2O (R00177, EC 2.5.1.6). Catalysed by S-adenosylmethionine synthetase: metK (CaldiYA01_17700).
- cis-beta-D-Glucosyl-2-hydroxycinnamate => cis-2-Hydroxycinnamate. cis-beta-D-Glucosyl-2-hydroxycinnamate + H2O <=> cis-2-Hydroxycinnamate + D-Glucose (R04998, EC 3.2.1.21). Catalysed by beta-glucosidase: CaldiYA01_01700; beta-glucosidase: CaldiYA01_19940.
- 3-Dehydroshikimate => 3,5-Dehydroshikimate. 3-Dehydroshikimate + NADP+ <=> 3,5-Dehydroshikimate + NADPH + H+ (R12885, EC 1.1.1.25). Catalysed by shikimate dehydrogenase: CaldiYA01_06730.
